Organism: Amborella trichopoda
Source: MapMan bin assignment (PLAZA 5.0)

Component (1):
ATR0605G298

Component (1):
ATR0051G046

MapMan bin: Lipid metabolism > glycerolipid biosynthesis > phosphatidylethanolamine > mitochondrial phosphatidylserine decarboxylation pathway > phosphatidylserine-transfer-dependent route > UPS2-Mdm35 phospholipid transfer complex
Identifier: 5.2.4.3.1.1
Parent bin: Lipid metabolism > glycerolipid biosynthesis > phosphatidylethanolamine > mitochondrial phosphatidylserine decarboxylation pathway > phosphatidylserine-transfer-dependent route
Child terms with annotated genes: Lipid metabolism > glycerolipid biosynthesis > phosphatidylethanolamine > mitochondrial phosphatidylserine decarboxylation pathway > phosphatidylserine-transfer-dependent route > UPS2-Mdm35 phospholipid transfer complex > component UPS2 (1); Lipid metabolism > glycerolipid biosynthesis > phosphatidylethanolamine > mitochondrial phosphatidylserine decarboxylation pathway > phosphatidylserine-transfer-dependent route > UPS2-Mdm35 phospholipid transfer complex > component Mdm35 (1)
